L-valine biosynthesis in Nocardioides scoriae

Class: Amino-acid biosynthesis. Proteins placed by automatic annotation (unreviewed entries).

Sub-pathway: L-valine from pyruvate
Step 1 of 4: acetolactate synthase (EC 2.2.1.6). Genes: SAMN04488570_3760 (A0A1H1Y912), SAMN04488570_3761 (A0A1H1Y9D3)
  2 pyruvate + H(+) = (2S)-2-acetolactate + CO2 [RHEA:25249]
Step 2 of 4: ketol-acid reductoisomerase (NADP(+)) (EC 1.1.1.86); ketol-acid reductoisomerase [NAD(P)(+)] (EC 1.1.1.383). Genes: ilvC (SAMN04488570_3762, A0A1H1Y927)
  (2R)-2,3-dihydroxy-3-methylbutanoate + NADP(+) = (2S)-2-acetolactate + NADPH + H(+) [RHEA:22068]
  (2R,3R)-2,3-dihydroxy-3-methylpentanoate + NADP(+) = (S)-2-ethyl-2-hydroxy-3-oxobutanoate + NADPH + H(+) [RHEA:13493]
Step 3 of 4: dihydroxy-acid dehydratase (EC 4.2.1.9). Genes: ilvD (SAMN04488570_3756, A0A1H1Y8N2)
  (2R,3R)-2,3-dihydroxy-3-methylpentanoate = (S)-3-methyl-2-oxopentanoate + H2O [RHEA:27694]
  (2R)-2,3-dihydroxy-3-methylbutanoate = 3-methyl-2-oxobutanoate + H2O [RHEA:24809]
Step 4 of 4: branched-chain-amino-acid transaminase (EC 2.6.1.42). Genes: SAMN04488570_3774 (A0A1H1YAF5)
  L-leucine + 2-oxoglutarate = 4-methyl-2-oxopentanoate + L-glutamate [RHEA:18321]
  L-valine + 2-oxoglutarate = 3-methyl-2-oxobutanoate + L-glutamate [RHEA:24813]
  L-isoleucine + 2-oxoglutarate = (S)-3-methyl-2-oxopentanoate + L-glutamate [RHEA:24801]
